Dafachronic acid biosynthesis in Armadillidium nasatum

Class: Steroid hormone biosynthesis. Proteins placed by automatic annotation (unreviewed entries).

Member: cholesterol 7-desaturase (EC 1.14.19.21). Genes: daf-36 (Anas_00195, A0A5N5TI28)
  cholesterol + NADPH + O2 + H(+) = 7-dehydrocholesterol + NADP(+) + 2 H2O [RHEA:45024]
  cholesterol + NADH + O2 + H(+) = 7-dehydrocholesterol + NAD(+) + 2 H2O [RHEA:51644]
